7,8-dihydroneopterin triphosphate biosynthesis in Atlantisia rogersi

Class: Cofactor biosynthesis. Proteins placed by automatic annotation (unreviewed entries).

Sub-pathway: 7,8-dihydroneopterin triphosphate from GTP
Step 1 of 1: GTP cyclohydrolase I (EC 3.5.4.16). Genes: Gch1 (ATLROG_R12052, A0A7L3X3G3)
  GTP + H2O = 7,8-dihydroneopterin 3'-triphosphate + formate + H(+) [RHEA:17473]
